# beta-Lactam resistance - Gelria sp. Kuro-4
KEGG pathway gek01501
Organism: Gelria sp. Kuro-4 (Prokaryotes > Bacteria > Clostridia > Gelria)
The steps and any description are KEGG's general ones. This genome's genes are matched to them by orthology.
Only part of this genome's gene assignments is listed here.
Class: Human Diseases > Drug resistance: antimicrobial

Interactions and regulation (reference wiring, genes placed by orthology)
  kuro4_12070 [penP]/kuro4_14360 [penP]/kuro4_19210 [penP] inhibits beta-Lactam antibiotics.
  beta-Lactam antibiotics inhibits kuro4_20410 [mrcA] and mrdA.

Genes
  kuro4_20410: penicillin-binding protein 1A [K05366; EC 2.4.99.28, 3.4.16.4]
  mrdA (kuro4_25540): penicillin-binding protein 2 [K05515; EC 3.4.16.4]
  kuro4_12070: serine hydrolase [K17836; EC 3.5.2.6]
  kuro4_14360: peptidoglycan-binding protein [K17836; EC 3.5.2.6]
  kuro4_19210: hypothetical protein [K17836; EC 3.5.2.6]
